Archaeosine-tRNA biosynthesis in Halorubrum sodomense

Class: tRNA modification. Proteins placed by automatic annotation (unreviewed entries).

Member: tRNA-guanine(15) transglycosylase (EC 2.4.2.48). Genes: tgtA (SAMN04487937_2155, A0A1I6GXE8)
  guanosine(15) in tRNA + 7-cyano-7-carbaguanine = 7-cyano-7-carbaguanosine(15) in tRNA + guanine [RHEA:43164]
Other members. Genes: SAMN04487937_2316 (A0A1I6H1Q9)
